Longevity regulating pathway - Ovis aries (sheep)
KEGG pathway oas04211
Organism: Ovis aries (sheep) (Eukaryotes > Animals > Mammals > Artiodactyla)
Genes are placed on KEGG's reference pathway by orthology. The organism may not use every step.
Class: Organismal Systems > Aging

Regulation of longevity depends on genetic and environmental factors. Caloric restriction (CR), that is limiting food intake, is recognized in mammals as the best characterized and most reproducible strategy for extending lifespan. Four pathways have been implicated in mediating the CR effect. These are the insulin like growth factor (IGF-1)/insulin signaling pathway, the sirtuin pathway, the adenosine monophosphate (AMP) activated protein kinase (AMPK) pathway and the target of rapamycin (TOR) pathway. The collective response of these pathways to CR is believed to promote cellular fitness and ultimately longevity via activation of autophagy, stress defense mechanisms, and survival pathways while attenuating proinflammatory mediators and cellular growth. Furthermore, there is evidence supporting that life span extension can be achieved with pharmacologic agents that mimic the effects of caloric restriction, such as rapamycin, via mTOR signaling blockade, resveratrol, by activating SIRT1 activity, and metformin, which seems to be a robust stimulator of AMPK activity. As an aging suppressor, Klotho is an important molecule in aging processes and its overexpression results in longevity.

Interactions and regulation (reference wiring, genes placed by orthology):
  KL inhibits INSR and IRS1 group (IRS1, IRS2, IRS4, 101121655 [IRS3]).
  INSR activates IRS1 group.
  IRS1 group activates PIK3CB group (PIK3CB, PIK3CA, PIK3CD, PIK3R2, PIK3R1, PIK3R3).
  PIK3CB group activates Phosphatidylinositol-3,4,5-trisphosphate.
  Phosphatidylinositol-3,4,5-trisphosphate activates AKT1/AKT3/AKT2.
  AKT1/AKT3/AKT2 activates ADCY1 group (ADCY1, ADCY2, ADCY3, ADCY4, ADCY5, ADCY6, ADCY7, ADCY8, ADCY9).
  AKT1/AKT3/AKT2 activates MTOR/RPTOR/AKT1S1 by phosphorylation.
  AKT1/AKT3/AKT2 inhibits the complex of TSC2 + TSC1.
  AKT1/AKT3/AKT2 inhibits FOXO1/FOXO3 by phosphorylation.
  ADCY1 group activates 3',5'-Cyclic AMP.
  3',5'-Cyclic AMP activates PRKACB/PRKACA.
  PRKACB/PRKACA inhibits FOXO1/FOXO3 by phosphorylation.
  PRKACB/PRKACA induces expression of EHMT2/EHMT1.
  FOXO1/FOXO3 induces expression of SOD2, CAT and ATG5.
  The complex of TSC2 + TSC1 inhibits RHEB.
  RHEB activates MTOR/RPTOR/AKT1S1.
  MTOR/RPTOR/AKT1S1 activates RPS6KB1/RPS6KB2 by phosphorylation.
  MTOR/RPTOR/AKT1S1 inhibits the complex of ULK1 + RB1CC1 + ATG13 + ATG101 and EIF4EBP1 by phosphorylation.
  EIF4EBP1 inhibits EIF4E2/EIF4E1B/EIF4E.
  INS activates INSR.
  IGF1 activates IGF1R.
  IGF1R activates HRAS group (HRAS, KRAS, NRAS, 114114919 [HRAS]).
  HRAS group activates PIK3CB group.
  KL inhibits IGF1R.
  Sirolimus activates MTOR/RPTOR/AKT1S1.
  ADIPOQ activates ADIPOR1/ADIPOR2.
  ADIPOR1/ADIPOR2 activates APPL1.
  APPL1 activates Calcium cation.
  Calcium cation activates CAMKK2.
  CAMKK2 activates PRKAA2 group (PRKAA2, PRKAA1, PRKAB1, PRKAB2, PRKAG3, PRKAG1, PRKAG2) and CAMK4 by phosphorylation.
  PRKAA2 group activates the complex of TSC2 + TSC1 by phosphorylation.
  PRKAA2 group activates NAD+.
  PRKAA2 group inhibits MTOR/RPTOR/AKT1S1.
  PRKAA2 group activates FOXO1/FOXO3.
  NAD+ activates SIRT1.
  SIRT1 activates PPARGC1A and FOXO1/FOXO3.
  SIRT1 inhibits BAX, TP53, NFKB1/RELA and PPARG.
  CAMK4 indirectly induces expression of PPARGC1A.
  Metformin indirectly activates PRKAA2 group.
  Metformin indirectly inhibits MTOR/RPTOR/AKT1S1.
  AMP indirectly activates STK11.
  STK11 activates PRKAA2 group by phosphorylation.
  TP53 induces expression of SESN3/SESN1/SESN2.
  SESN3/SESN1/SESN2 activates PRKAA2 group.
  Resveratrol indirectly activates SIRT1.

Genes:
  PIK3CB (101109759): phosphatidylinositol 4,5-bisphosphate 3-kinase catalytic subunit beta isoform [K00922; EC 2.7.1.153]
  PIK3CA (101110015): phosphatidylinositol 4,5-bisphosphate 3-kinase catalytic subunit alpha isoform [K00922; EC 2.7.1.153]
  PIK3CD (101117348): phosphatidylinositol 4,5-bisphosphate 3-kinase catalytic subunit delta isoform isoform X3 [K00922; EC 2.7.1.153]
  BAX (443059): apoptosis regulator BAX isoform X1 [K02159]
  NFKB1 (101108228): nuclear factor NF-kappa-B p105 subunit isoform X2 [K02580]
  PIK3R2 (101111546): phosphatidylinositol 3-kinase regulatory subunit beta isoform X2 [K02649]
  PIK3R1 (101121455): phosphatidylinositol 3-kinase regulatory subunit alpha isoform X3 [K02649]
  PIK3R3 (101123247): phosphatidylinositol 3-kinase regulatory subunit gamma isoform X1 [K02649]
  HRAS (101104357): GTPase HRas isoform X1 [K02833]
  114114919: GTPase HRas-like [K02833]
  EIF4E2 (101103218): eukaryotic translation initiation factor 4E type 2 isoform X2 [K03259]
  EIF4E1B (101106260): eukaryotic translation initiation factor 4E type 1B [K03259]
  EIF4E (101112730): eukaryotic translation initiation factor 4E [K03259]
  CAT (100307035): catalase isoform X2 [K03781; EC 1.11.1.6]
  PRKACB (101108785): cAMP-dependent protein kinase catalytic subunit beta isoform X1 [K04345; EC 2.7.11.11]
  PRKACA (443094): cAMP-dependent protein kinase catalytic subunit alpha [K04345; EC 2.7.11.11]
  ATF4 (100216465): cyclic AMP-dependent transcription factor ATF-4 [K04374]
  ATF2 (101108548): cyclic AMP-dependent transcription factor ATF-2 isoform X1 [K04450]
  TP53 (443421): cellular tumor antigen p53 [K04451]
  AKT1 (100294652): RAC-alpha serine/threonine-protein kinase [K04456; EC 2.7.11.1]
  AKT3 (101118462): RAC-gamma serine/threonine-protein kinase isoform X2 [K04456; EC 2.7.11.1]
  AKT2 (101119242): RAC-beta serine/threonine-protein kinase [K04456; EC 2.7.11.1]
  INS (114110121): insulin [K04526]
  INSR (443431): insulin receptor isoform X1 [K04527; EC 2.7.10.1]
  SOD2 (780457): superoxide dismutase [Mn], mitochondrial [K04564; EC 1.15.1.1]
  RPS6KB1 (101107371): ribosomal protein S6 kinase beta-1 isoform X1 [K04688; EC 2.7.11.1]
  RPS6KB2 (101109574): ribosomal protein S6 kinase beta-2 [K04688; EC 2.7.11.1]
  RELA (101102191): transcription factor p65 [K04735]
  IGF1R (443515): insulin-like growth factor 1 receptor [K05087; EC 2.7.10.1]
  IGF1 (443318): insulin-like growth factor I precursor [K05459]
  CAMK4 (101108308): calcium/calmodulin-dependent protein kinase type IV isoform X2 [K05869; EC 2.7.11.17]
  CREB1 (443118): cyclic AMP-responsive element-binding protein 1 isoform X1 [K05870]
  IRS2 (106991367): insulin receptor substrate 2 [K07187]
  PRKAA2 (100127210): 5'-AMP-activated protein kinase catalytic subunit alpha-2 [K07198; EC 2.7.11.31]
  PRKAA1 (101103425): 5'-AMP-activated protein kinase catalytic subunit alpha-1 isoform X1 [K07198; EC 2.7.11.31]
  PRKAB1 (101107899): 5'-AMP-activated protein kinase subunit beta-1 [K07199]
  PRKAB2 (101113114): 5'-AMP-activated protein kinase subunit beta-2 [K07199]
  PRKAG3 (100142674): 5'-AMP-activated protein kinase subunit gamma-3 [K07200]
  PRKAG1 (101103143): 5'-AMP-activated protein kinase subunit gamma-1 isoform X3 [K07200]
  PRKAG2 (101104483): 5'-AMP-activated protein kinase subunit gamma-2 isoform X5 [K07200]
  FOXO1 (101107877): forkhead box protein O1 [K07201]
  PPARGC1A (443270): peroxisome proliferator-activated receptor gamma coactivator 1-alpha isoform X1 [K07202]
  MTOR (100271659): serine/threonine-protein kinase mTOR [K07203; EC 2.7.11.1]
  RPTOR (101119321): regulatory-associated protein of mTOR isoform X4 [K07204]
  EIF4EBP1 (101111426): eukaryotic translation initiation factor 4E-binding protein 1 isoform X6 [K07205]
  TSC1 (101119127): hamartin isoform X1 [K07206]
  TSC2 (101115088): tuberin isoform X1 [K07207]
  RHEB (100302069): GTP-binding protein Rheb [K07208]
  ADIPOQ (101111848): adiponectin precursor [K07296]
  ADIPOR1 (101103911): adiponectin receptor protein 1 [K07297]
  ADIPOR2 (101116044): adiponectin receptor protein 2 [K07297]
  STK11 (101117245): serine/threonine-protein kinase STK11 isoform X2 [K07298; EC 2.7.11.1]
  CAMKK2 (101103267): calcium/calmodulin-dependent protein kinase kinase 2 isoform X1 [K07359; EC 2.7.11.17]
  KRAS (101114005): GTPase KRas isoform X1 [K07827]
  NRAS (101102438): GTPase NRas [K07828]
  ADCY1 (101117327): adenylate cyclase type 1 isoform X1 [K08041; EC 4.6.1.1]
  ADCY2 (101102089): adenylate cyclase type 2 [K08042; EC 4.6.1.1]
  ADCY3 (101108203): adenylate cyclase type 3 isoform X1 [K08043; EC 4.6.1.1]
  ADCY4 (101119139): adenylate cyclase type 4 isoform X1 [K08044; EC 4.6.1.1]
  ADCY5 (105602258): adenylate cyclase type 5 [K08045; EC 4.6.1.1]
  ADCY6 (101105735): adenylate cyclase type 6 isoform X2 [K08046; EC 4.6.1.1]
  ADCY7 (101112667): adenylate cyclase type 7 isoform X7 [K08047; EC 4.6.1.1]
  ADCY8 (101121944): adenylate cyclase type 8 isoform X1 [K08048; EC 4.6.1.1]
  ADCY9 (101122401): adenylate cyclase type 9 [K08049; EC 4.6.1.1]
  ATG13 (101115063): autophagy-related protein 13 isoform X7 [K08331]
  ATG5 (100913169): autophagy protein 5 isoform X1 [K08339]
  PPARG (443513): peroxisome proliferator-activated receptor gamma [K08530]
  APPL1 (101109218): DCC-interacting protein 13-alpha [K08733]
  CREB5 (101112976): cyclic AMP-responsive element-binding protein 5 isoform X2 [K09047]
  CREB3L4 (101107485): cyclic AMP-responsive element-binding protein 3-like protein 4 isoform X2 [K09048]
  CREB3L2 (101108743): cyclic AMP-responsive element-binding protein 3-like protein 2 [K09048]
  CREB3L3 (101113586): cyclic AMP-responsive element-binding protein 3-like protein 3 isoform X1 [K09048]
  CREB3L1 (101113882): cyclic AMP-responsive element-binding protein 3-like protein 1 [K09048]
  CREB3 (101114243): cyclic AMP-responsive element-binding protein 3 [K09048]
  ATF6B (101113631): cyclic AMP-dependent transcription factor ATF-6 beta isoform X2 [K09049]
  FOXO3 (100913151): forkhead box protein O3 [K09408]
  SESN3 (101102510): sestrin 1/3 [K10141]
  SESN1 (101115970): sestrin 1/3 [K10141]
  SIRT1 (101102956): NAD-dependent protein deacetylase sirtuin-1 isoform X1 [K11411; EC 2.3.1.286]
  EHMT2 (101115739): histone-lysine N-methyltransferase EHMT2 isoform X3 [K11420; EC 2.1.1.355]
  EHMT1 (101123545): histone-lysine N-methyltransferase EHMT1 isoform X1 [K11420; EC 2.1.1.355]
  KL (101110249): klotho [K14756; EC 3.2.1.31]
  IRS1 (101102293): insulin receptor substrate 1 [K16172]
  AKT1S1 (101109114): proline-rich AKT1 substrate 1 isoform X1 [K16184]
  101121655: insulin receptor substrate 3 [K17445]
  IRS4 (101112456): insulin receptor substrate 4 isoform X2 [K17446]
  RB1CC1 (101113247): RB1-inducible coiled-coil protein 1 isoform X1 [K17589]
  ATG101 (101112968): autophagy-related protein 101 [K19730]
  SESN2 (101110659): sestrin-2 [K20394]
  ULK1 (101117701): serine/threonine-protein kinase ULK1 isoform X1 [K21357; EC 2.7.11.1]
